Organism: Mus musculus (translated from human by orthology)
Modification: phosphorylation
Evidence: text mining, prediction, high-throughput screens or automatic expansion of pathway diagrams; not curated as such by hand; the effect may be indirect

Proteins and sites reported downstream:
Stat3: Tyr704 [REACH; PMID 22303479]; Tyr705 [REACH; PMID 22303479]

Upstream protein: Piwil2
Protein name: Piwi-like protein 2